Organism: Methanotorris igneus Kol 5. Proteins placed by automatic annotation (unreviewed entries).

Sub-pathway: L-leucine from 3-methyl-2-oxobutanoate
Step 2 of 4: 3-isopropylmalate dehydratase (EC 4.2.1.33). Genes: leuC (Metig_0576, F6BC49), leuC (Metig_0807, F6BCZ1), leuD (Metig_0050, F6BEF0), leuD (Metig_0122, F6BEU7)
  (2R,3S)-3-isopropylmalate = (2S)-2-isopropylmalate [RHEA:32287]
Step 4 of 4: branched-chain-amino-acid transaminase (EC 2.6.1.42). Genes: ilvE (Metig_1286, F6BEM6)
  L-leucine + 2-oxoglutarate = 4-methyl-2-oxopentanoate + L-glutamate [RHEA:18321]
  L-valine + 2-oxoglutarate = 3-methyl-2-oxobutanoate + L-glutamate [RHEA:24813]
  L-isoleucine + 2-oxoglutarate = (S)-3-methyl-2-oxopentanoate + L-glutamate [RHEA:24801]

Pathway: L-leucine biosynthesis (amino-acid biosynthesis) in Methanotorris igneus Kol 5.
